tRNA modification in Paenacidovorax monticola KACC 19171

Genome GCF_014489595.1 (Betaproteobacteria); 36 of 67 orthologous groups present.

- DusA, tRNA-dihydrouridine synthase (COG0042; EC 1.3.1.91): H9L24_RS09220 (WP_187737887.1, 327 aa), H9L24_RS11665 (WP_187734805.1, 353 aa)
  (1) 5,6-dihydrouridine(20) in tRNA + NADP(+) = uridine(20) in tRNA + NADPH + H(+). (2) 5,6-dihydrouridine(20) in tRNA + NAD(+) = uridine(20) in tRNA + NADH + H(+)
- MiaA, tRNA A37 N6-isopentenylltransferase MiaA (COG0324; EC 2.5.1.75): H9L24_RS08965 (WP_187737846.1, 331 aa)
  adenosine(37) in tRNA + dimethylallyl diphosphate = N(6)-dimethylallyladenosine(37) in tRNA + diphosphate
- MiaB, tRNA A37 methylthiotransferase MiaB (COG0621; EC 2.8.4.3): H9L24_RS01220 (WP_187736647.1, 469 aa), H9L24_RS11765 (WP_187734818.1, 443 aa)
  N(6)-dimethylallyladenosine(37) in tRNA + (sulfur carrier)-SH + AH2 + 2 S-adenosyl-L-methionine = 2-methylsulfanyl-N(6)-dimethylallyladenosine(37) in tRNA + (sulfur carrier)-H + 5'-deoxyadenosine + L-methionine + A + S-adenosyl-L-homocysteine + 2 H(+)
- TsaB, tRNA A37 threonylcarbamoyladenosine modification protein TsaB (COG1214): H9L24_RS17060 (WP_187735650.1, 234 aa)
- TsaC, tRNA A37 threonylcarbamoyladenosine synthetase subunit TsaC/SUA5/YrdC (COG0009; EC 2.7.7.87): H9L24_RS10620 (WP_187738105.1, 211 aa), H9L24_RS17115 (WP_187735661.1, 329 aa)
  L-threonine + hydrogencarbonate + ATP = L-threonylcarbamoyladenylate + diphosphate + H2O
- TsaD, tRNA A37 threonylcarbamoyltransferase TsaD (COG0533; EC 2.3.1.234): H9L24_RS21955 (WP_187736401.1, 345 aa)
  L-threonylcarbamoyladenylate + adenosine(37) in tRNA = N(6)-L-threonylcarbamoyladenosine(37) in tRNA + AMP + H(+)
- TsaE, tRNA A37 threonylcarbamoyladenosine biosynthesis protein TsaE (COG0802): H9L24_RS08905 (WP_187737836.1, 171 aa)
- TcdA, tRNA A37 threonylcarbamoyladenosine dehydratase (COG1179): H9L24_RS03545 (WP_187737004.1, 272 aa)
- TrmB, tRNA G46 N7-methylase TrmB (COG0220; EC 2.1.1.33): H9L24_RS05625 (WP_187737329.1, 252 aa)
  guanosine(46) in tRNA + S-adenosyl-L-methionine = N(7)-methylguanosine(46) in tRNA + S-adenosyl-L-homocysteine
- TrmD, tRNA G37 N-methylase TrmD (COG0336; EC 2.1.1.228): H9L24_RS10205 (WP_187738039.1, 255 aa)
  guanosine(37) in tRNA + S-adenosyl-L-methionine = N(1)-methylguanosine(37) in tRNA + S-adenosyl-L-homocysteine + H(+)
- MnmA, tRNA U34 2-thiouridine synthase MnmA/TrmU, contains the PP-loop ATPase domain (COG0482; EC 2.8.1.13): H9L24_RS16335 (WP_187735540.1, 373 aa)
  S-sulfanyl-L-cysteinyl-[protein] + uridine(34) in tRNA + AH2 + ATP = 2-thiouridine(34) in tRNA + L-cysteinyl-[protein] + A + AMP + diphosphate + H(+)
- MnmE, tRNA U34 5-carboxymethylaminomethyl modifying GTPase MnmE/TrmE (COG0486): H9L24_RS15895 (WP_187735472.1, 469 aa)
- PcnB, tRNA nucleotidyltransferase/poly(A) polymerase (COG0617; EC 2.7.7.72): H9L24_RS18040 (WP_187735802.1, 412 aa), H9L24_RS21140 (WP_187736275.1, 531 aa)
  a tRNA precursor + 2 CTP + ATP = a tRNA with a 3' CCA end + 3 diphosphate
- QueA, S-adenosylmethionine:tRNA-ribosyltransferase-isomerase (queuine synthetase) (COG0809; EC 2.4.99.17): H9L24_RS12905 (WP_187735005.1, 365 aa)
  7-aminomethyl-7-carbaguanosine(34) in tRNA + S-adenosyl-L-methionine = epoxyqueuosine(34) in tRNA + adenine + L-methionine + 2 H(+)
- QueC, 7-cyano-7-deazaguanine synthase (queuosine biosynthesis) (COG0603; EC 6.3.4.20): H9L24_RS18065 (WP_187735806.1, 231 aa)
  7-carboxy-7-carbaguanine + NH4(+) + 2 ATP = 7-cyano-7-carbaguanine + 2 AMP + 2 diphosphate + 2 H(+)
- QueD, 6-pyruvoyl-tetrahydropterin synthase (COG0720; EC 4.1.2.50): H9L24_RS11000 (WP_231403436.1, 128 aa)
  7,8-dihydroneopterin 3'-triphosphate + H2O = 6-carboxy-5,6,7,8-tetrahydropterin + triphosphate + acetaldehyde + 2 H(+)
- QueE, 7-carboxy-7-deazaguanine synthase NrdG/QueE (COG0602; EC:4.3.99.3): H9L24_RS10995 (WP_187738165.1, 212 aa)
  6-carboxy-5,6,7,8-tetrahydropterin + H(+) = 7-carboxy-7-carbaguanine + NH4(+)
- QueFC, NADPH-dependent 7-cyano-7-deazaguanine reductase QueF, C-terminal domain (COG0780; EC 1.7.1.13): H9L24_RS09740 (WP_187737970.1, 281 aa)
  7-aminomethyl-7-carbaguanine + 2 NADP(+) = 7-cyano-7-carbaguanine + 2 NADPH + 3 H(+)
- SelU, tRNA 2-selenouridine synthase SelU, contains rhodanese domain (COG2603; EC 2.5.1.-): H9L24_RS09210 (WP_187737885.1, 353 aa)
- SpoU, tRNA G18 (ribose-2'-O)-methylase SpoU (COG0566; EC 2.1.1.34): H9L24_RS05535 (WP_187737313.1, 249 aa), H9L24_RS07450 (WP_187737615.1, 263 aa)
  guanosine(18) in tRNA + S-adenosyl-L-methionine = 2'-O-methylguanosine(18) in tRNA + S-adenosyl-L-homocysteine + H(+)
- TadA, tRNA(Arg) A34 adenosine deaminase TadA (COG0590; EC 3.5.4.33): H9L24_RS02775 (WP_187736889.1, 459 aa), H9L24_RS04035 (WP_187737077.1, 159 aa), H9L24_RS10395 (WP_187738074.1, 158 aa), H9L24_RS20625 (WP_187736194.1, 169 aa), H9L24_RS20645 (WP_187736198.1, 173 aa)
  adenosine(34) in tRNA + H2O + H(+) = inosine(34) in tRNA + NH4(+)
- RluF, tRNA(Tyr)-35 pseudouridylate synthase RluF (COG1187): H9L24_RS08260 (WP_187737733.1, 210 aa), H9L24_RS12285 (WP_187734900.1, 258 aa), H9L24_RS13385 (WP_187735085.1, 310 aa)
- Tgt, Queuine/archaeosine tRNA-ribosyltransferase (COG0343; EC 2.4.2.29): H9L24_RS18425 (WP_187735861.1, 390 aa)
  7-aminomethyl-7-carbaguanine + guanosine(34) in tRNA = 7-aminomethyl-7-carbaguanosine(34) in tRNA + guanine
- TilS, tRNA(Ile)-lysidine synthase TilS/MesJ or tRNA-C32 2-thiocytidine synthase TtcA (COG0037; EC 6.3.4.19;EC 2.8.1.-): H9L24_RS22115 (WP_187736430.1, 319 aa)
  cytidine(34) in tRNA(Ile2) + L-lysine + ATP = lysidine(34) in tRNA(Ile2) + AMP + diphosphate + H(+)
- Trm4, tRNA-C34 or C48 C5-methylase Trm4/Trm9 (COG0144; EC:2.1.1.229;EC 2.1.1.-): H9L24_RS10335 (WP_187738063.1, 424 aa)
  5-(carboxymethyl)uridine(34) in tRNA + S-adenosyl-L-methionine = 5-(2-methoxy-2-oxoethyl)uridine(34) in tRNA + S-adenosyl-L-homocysteine
- Trm7, tRNA-C32/G34 (ribose-2'-O)-methylase Trm7 (COG0293; EC 2.1.1.205): H9L24_RS07415 (WP_187737610.1, 220 aa)
  cytidine(32)/guanosine(34) in tRNA + 2 S-adenosyl-L-methionine = 2'-O-methylcytidine(32)/2'-O-methylguanosine(34) in tRNA + 2 S-adenosyl-L-homocysteine + 2 H(+)
- TrmA, tRNA/tmRNA/rRNA uracil-C5-methylase, TrmA/RlmC/RlmD family (COG2265; EC 2.1.1.35;EC 2.1.1.189;EC 2.1.1.190): H9L24_RS02130 (WP_187736794.1, 490 aa)
  uridine(54) in tRNA + S-adenosyl-L-methionine = 5-methyluridine(54) in tRNA + S-adenosyl-L-homocysteine + H(+); uridine(747) in 23S rRNA + S-adenosyl-L-methionine = 5-methyluridine(747) in 23S rRNA + S-adenosyl-L-homocysteine + H(+); uridine(1939) in 23S rRNA + S-adenosyl-L-methionine = 5-methyluridine(1939) in 23S rRNA + S-adenosyl-L-homocysteine + H(+)
- TrmJ, tRNA-C32,U32 (ribose-2'-O)-methylase TrmJ or a related methyltransferase (COG0565; EC 2.1.1.200): H9L24_RS21745 (WP_187736370.1, 260 aa)
  (1) cytidine(32) in tRNA + S-adenosyl-L-methionine = 2'-O-methylcytidine(32) in tRNA + S-adenosyl-L-homocysteine + H(+). (2) uridine(32) in tRNA + S-adenosyl-L-methionine = 2'-O-methyluridine(32) in tRNA + S-adenosyl-L-homocysteine + H(+)
- Dcm, tRNA-C38 C5-methylase DNMT2/TRDMT1 (COG0270; EC 2.1.1.204): H9L24_RS00035 (WP_246483526.1, 543 aa)
  cytidine(38) in tRNA + S-adenosyl-L-methionine = 5-methylcytidine(38) in tRNA + S-adenosyl-L-homocysteine + H(+)
- CmoB, tRNA-U34 carboxymethyltransferase CmoB (COG0500; EC 2.5.1.-): H9L24_RS08415 (WP_187738290.1, 234 aa)
- CmoM, tRNA-U34 5-carboxymethoxyuridine methylase CmoM (COG2227; EC:2.1.1.-): H9L24_RS02735 (WP_187736883.1, 207 aa), H9L24_RS03565 (WP_187737006.1, 265 aa), H9L24_RS06850 (WP_187737522.1, 236 aa), H9L24_RS08990 (WP_187737851.1, 202 aa), H9L24_RS17750 (WP_246483474.1, 258 aa), H9L24_RS18385 (WP_187735854.1, 328 aa)
- TapT, tRNA-U47 aminocarboxypropyltransferase TapT (COG1187; EC:2.5.1.25): H9L24_RS08260 (WP_187737733.1, 210 aa), H9L24_RS12285 (WP_187734900.1, 258 aa), H9L24_RS13385 (WP_187735085.1, 310 aa)
  a uridine in tRNA + S-adenosyl-L-methionine = a 3-[(3S)-3-amino-3-carboxypropyl]uridine in tRNA + S-methyl-5'-thioadenosine + H(+)
- TrmR, tRNA 5-hydroxyU34 O-methylase TrmR/YrrM (COG4122; EC 2.1.1.-): H9L24_RS06285 (WP_187737429.1, 229 aa)
- Trm14, tRNA-G6 N2-methylase Trm14 (COG0116; EC 2.1.1.256): H9L24_RS13185 (WP_187735049.1, 423 aa)
  guanosine(6) in tRNA + S-adenosyl-L-methionine = N(2)-methylguanosine(6) in tRNA + S-adenosyl-L-homocysteine + H(+)
- TruA, tRNA-U38,U39,U40 pseudouridine synthase TruA (COG0101; EC 5.4.99.12): H9L24_RS09450 (WP_187737923.1, 269 aa)
  uridine(38/39/40) in tRNA = pseudouridine(38/39/40) in tRNA
- TruB, tRNA-U55 pseudouridine synthase TruB (COG0130; EC 5.4.99.25): H9L24_RS01905 (WP_187736757.1, 330 aa)
  uridine(55) in tRNA = pseudouridine(55) in tRNA
Not found in this genome: MiaE (COG4445), Bud32 (COG3642), Pcc1 (COG2892), Trm11 (COG1041), MnmC (COG4121), MnmG (COG0445), QueG (COG1600), CCA1 (COG1746), Cgi121 (COG1617), Gcd14 (COG2519), Pus10 (COG1258), SEN2 (COG1676), Tan1 (COG1818), Thg1 (COG4021), TiaS (COG1571), TmcA (COG1444), TmcAL (COG1323), Trl1 (COG5324), Trm5 (COG2520), TrmFO (COG1206), TrmK (COG2384), TrmL (COG0219), TrmN6 (COG4123), TrmO (COG1720), TrmY (COG1901), Trm1 (COG1867), Trm10 (COG2419), TruD (COG0585), Tyw1 (COG0731), Tyw3 (COG1590),  (COG2117)
